NAD(+) biosynthesis in Hymenobacter actinosclerus

Class: Cofactor biosynthesis. Proteins placed by automatic annotation (unreviewed entries).

Sub-pathway: nicotinate D-ribonucleotide from nicotinate
Step 1 of 1: nicotinate phosphoribosyltransferase (EC 6.3.4.21). Genes: SAMN04487998_0343 (A0A1H9ZJ91)
  5-phospho-alpha-D-ribose 1-diphosphate + nicotinate + ATP + H2O = nicotinate beta-D-ribonucleotide + ADP + phosphate + diphosphate [RHEA:36163]

Sub-pathway: quinolinate from L-kynurenine
Step 1 of 3: kynurenine 3-monooxygenase (EC 1.14.13.9). Genes: kmo (SAMN04487998_3186, A0A1I0I737)
  L-kynurenine + NADPH + O2 + H(+) = 3-hydroxy-L-kynurenine + NADP(+) + H2O [RHEA:20545]
Step 2 of 3: kynureninase (EC 3.7.1.3). Genes: kynU (SAMN04487998_3191, A0A1I0I7U8)
  3-hydroxy-L-kynurenine + H2O = 3-hydroxyanthranilate + L-alanine + H(+) [RHEA:25143]
  L-kynurenine + H2O = anthranilate + L-alanine + H(+) [RHEA:16813]
Step 3 of 3: 3-hydroxyanthranilate 3,4-dioxygenase (EC 1.13.11.6). Genes: nbaC (SAMN04487998_3192, A0A1I0I7P6)
  3-hydroxyanthranilate + O2 = (2Z,4Z)-2-amino-3-carboxymuconate 6-semialdehyde [RHEA:17953]

Sub-pathway: nicotinate D-ribonucleotide from quinolinate
Step 1 of 1: nicotinate-nucleotide diphosphorylase (carboxylating) (EC 2.4.2.19). Genes: SAMN04487998_3041 (A0A1I0HZ96)
  nicotinate beta-D-ribonucleotide + CO2 + diphosphate = quinolinate + 5-phospho-alpha-D-ribose 1-diphosphate + 2 H(+) [RHEA:12733]

Sub-pathway: deamido-NAD(+) from nicotinate D-ribonucleotide
Step 1 of 1: nicotinate-nucleotide adenylyltransferase (EC 2.7.7.18). Genes: nadD (SAMN04487998_0497, A0A1H9ZWB2)
  nicotinate beta-D-ribonucleotide + ATP + H(+) = deamido-NAD(+) + diphosphate [RHEA:22860]

Sub-pathway: NAD(+) from deamido-NAD(+) (L-Gln route)
Step 1 of 1: NAD(+) synthase (glutamine-hydrolyzing) (EC 6.3.5.1). Genes: nadE (SAMN04487998_0684, A0A1I0AFB2)
  deamido-NAD(+) + L-glutamine + ATP + H2O = L-glutamate + AMP + diphosphate + NAD(+) + H(+) [RHEA:24384]
